External stimuli response > virus > tobamovirus multiplication
Carica papaya, MapMan bin assignment (PLAZA 5.0)

Identifier: 26.11.2
Parent bin: External stimuli response > virus
Child terms with annotated genes: External stimuli response > virus > tobamovirus multiplication > replication host factor (TOM1) (3); External stimuli response > virus > tobamovirus multiplication > replication host factor (TOM2B) (1); External stimuli response > virus > tobamovirus multiplication > small GTPase (ARL8) (3)

External stimuli response > virus > tobamovirus multiplication > replication host factor (TOM1) (3):
- Cpa.g.sc2.60
- Cpa.g.sc42.45
- Cpa.g.sc198.34

External stimuli response > virus > tobamovirus multiplication > replication host factor (TOM2B) (1):
Cpa.g.sc6.427

External stimuli response > virus > tobamovirus multiplication > small GTPase (ARL8) (3):
Cpa.g.sc106.43, Cpa.g.sc6.13, Cpa.g.sc116.62
